Organism: Rattus norvegicus (translated from human by orthology)

Regulation collected from pathway and interaction resources:
A0A0G2JSI8 regulates transcription of [this gene product] [HTRIdb; PMID 20610535]
Foxp3 regulates transcription of [this gene product] [HTRIdb; PMID 20554955]
Binding partners, no direction known: A6KM92 [HINT, SPIKE; PMID 15647280, 16230350, 33961781, 17145710]; Ruvbl2 [HINT, SPIKE; PMID 16230350, 33961781, 35271311, 17145710]; Vps72 [HINT, SPIKE; PMID 15647280, 33961781, 17145710]

Target: A6JEZ5
Identifier: A6JEZ5